A KEGG organism pathway
Organism: Mycobacterium kiyosense (Prokaryotes > Bacteria > Actinomycetota > Mycobacterium)
The steps and any description are KEGG's general ones. This genome's genes are matched to them by orthology.
Only part of this genome's gene assignments is listed here.

Reaction sequence 1 (genes listed for only part of it):
1) L-Aspartate => 4-Phospho-L-aspartate. ATP + L-Aspartate <=> ADP + 4-Phospho-L-aspartate (R00480, EC 2.7.2.4). Catalysed by aspartate kinase: ask (IWGMT90018_59510).
2) 4-Phospho-L-aspartate => L-Aspartate 4-semialdehyde. L-Aspartate 4-semialdehyde + Orthophosphate + NADP+ <=> 4-Phospho-L-aspartate + NADPH + H+ (R02291, EC 1.2.1.11). Catalysed by aspartate-semialdehyde dehydrogenase: asd (IWGMT90018_59500).
3) L-Aspartate 4-semialdehyde <=> L-Homoserine. L-Homoserine + NAD+ <=> L-Aspartate 4-semialdehyde + NADH + H+ (R01773, EC 1.1.1.3). Catalysed by homoserine dehydrogenase: hom (IWGMT90018_42830). Alternatively: L-Homoserine + NADP+ <=> L-Aspartate 4-semialdehyde + NADPH + H+ (R01775, EC 1.1.1.3). Catalysed by homoserine dehydrogenase: hom.
4) L-Homoserine <=> O-Succinyl-L-homoserine. Succinyl-CoA + L-Homoserine <=> CoA + O-Succinyl-L-homoserine (R01777, EC 2.3.1.46). Catalysed by homoserine O-acetyltransferase/O-succinyltransferase: metX (IWGMT90018_12130).
5) O-Succinyl-L-homoserine => L-Cystathionine. O-Succinyl-L-homoserine + L-Cysteine <=> L-Cystathionine + Succinate (R03260, EC 2.5.1.48). Catalysed by cystathionine gamma-synthase: IWGMT90018_16690, metB (IWGMT90018_50560).
6) From the product of step 3: L-Homoserine => O-Phospho-L-homoserine. ATP + L-Homoserine <=> ADP + O-Phospho-L-homoserine (R01771, EC 2.7.1.39). Catalysed by homoserine kinase: thrB (IWGMT90018_42810).
7) O-Phospho-L-homoserine => L-Cystathionine. Reaction R13363.
8) L-Cystathionine => L-Homocysteine. L-Cystathionine + H2O <=> L-Homocysteine + Ammonia + Pyruvate (R01286, EC 4.4.1.13). Catalysed by cysteine-S-conjugate beta-lyase: IWGMT90018_23240.
9) L-Homocysteine => L-Methionine. 5-Methyltetrahydrofolate + L-Homocysteine <=> Tetrahydrofolate + L-Methionine (R00946, EC 2.1.1.13). Catalysed by 5-methyltetrahydrofolate--homocysteine methyltransferase: IWGMT90018_26790. Alternatively: 5-Methyltetrahydropteroyltri-L-glutamate + L-Homocysteine <=> Tetrahydropteroyltri-L-glutamate + L-Methionine (R04405, EC 2.1.1.14). Catalysed by 5-methyltetrahydropteroyltriglutamate--homocysteine methyltransferase: metE (IWGMT90018_49550).

Reaction sequence 2:
1) L-Methionine => S-Adenosyl-L-methionine. Orthophosphate + Diphosphate + S-Adenosyl-L-methionine <=> ATP + L-Methionine + H2O (R00177, EC 2.5.1.6). Catalysed by S-adenosylmethionine synthetase: metK (IWGMT90018_35790).
2) S-Adenosyl-L-methionine => S-Adenosyl-L-homocysteine. S-Adenosyl-L-methionine + DNA cytosine <=> S-Adenosyl-L-homocysteine + 5-Methylcytosine in DNA (R04858, EC 2.1.1.37). Catalysed by DNA (cytosine-5)-methyltransferase 1: IWGMT90018_42920.
3) S-Adenosyl-L-homocysteine => L-Homocysteine. S-Adenosyl-L-homocysteine + H2O <=> Adenosine + L-Homocysteine (R00192, EC 3.13.2.1). Catalysed by adenosylhomocysteinase: IWGMT90018_13340.
4) L-Serine + L-Homocysteine => L-Cystathionine. L-Serine + L-Homocysteine <=> L-Cystathionine + H2O (R01290, EC 4.2.1.22). Catalysed by cystathionine beta-synthase: cbs (IWGMT90018_50580).

Reaction sequence 3:
1) L-Serine <=> O-Acetyl-L-serine. L-Serine + Acetyl-CoA <=> O-Acetyl-L-serine + CoA (R00586, EC 2.3.1.30). Catalysed by serine O-acetyltransferase: cysE (IWGMT90018_21590), IWGMT90018_51540.
2) O-Acetyl-L-serine + Hydrogen sulfide => L-Cysteine. O-Acetyl-L-serine + Hydrogen sulfide <=> L-Cysteine + Acetate (R00897, EC 2.5.1.47). Catalysed by cysteine synthase: cysK (IWGMT90018_21600), IWGMT90018_58890.

Further reactions:
5'-Methylthioadenosine => S-Methyl-5-thio-D-ribose 1-phosphate. 5'-Methylthioadenosine + Orthophosphate <=> Adenine + S-Methyl-5-thio-D-ribose 1-phosphate (R01402, EC 2.4.2.28). Catalysed by 5'-methylthioadenosine phosphorylase: mtnP (IWGMT90018_08680); purine-nucleoside/S-methyl-5'-thioadenosine phosphorylase / adenosine deaminase: IWGMT90018_25340.
S-Methyl-5-thio-D-ribose 1-phosphate <=> S-Methyl-5-thio-D-ribulose 1-phosphate (R04420, EC 5.3.1.23). Catalysed by methylthioribose-1-phosphate isomerase: mtnA (IWGMT90018_08200).
Methanethiol => L-Methionine. O-Acetyl-L-homoserine + Methanethiol <=> L-Methionine + Acetate (R00651, EC 2.5.1.49). Catalysed by O-acetylhomoserine (thiol)-lyase: metC (IWGMT90018_12140).
L-Homoserine => O-Acetyl-L-homoserine. Acetyl-CoA + L-Homoserine <=> CoA + O-Acetyl-L-homoserine (R01776, EC 2.3.1.31). Catalysed by homoserine O-acetyltransferase/O-succinyltransferase: metX.
O-Acetyl-L-homoserine => L-Homocysteine. O-Acetyl-L-homoserine + Hydrogen sulfide <=> L-Homocysteine + Acetate (R01287, EC 2.5.1.49). Catalysed by O-acetylhomoserine (thiol)-lyase: metC.
O-Acetyl-L-homoserine => L-Homocysteine. O-Acetyl-L-homoserine + Thiosulfate + Thioredoxin + H+ <=> L-Homocysteine + Sulfite + Thioredoxin disulfide + Acetate (R02026). Catalysed by cystathionine gamma-synthase: IWGMT90018_16690, metB; O-acetylhomoserine (thiol)-lyase: metC.
O-Acetyl-L-homoserine => L-Cystathionine. O-Acetyl-L-homoserine + L-Cysteine <=> L-Cystathionine + Acetate (R03217, EC 2.5.1.48). Catalysed by cystathionine gamma-synthase: IWGMT90018_16690, metB.
O-Succinyl-L-homoserine => 2-Oxobutanoate. O-Succinyl-L-homoserine + H2O <=> 2-Oxobutanoate + Succinate + Ammonia (R00999, EC 2.5.1.48). Catalysed by cystathionine gamma-synthase: IWGMT90018_16690, metB.
2-Oxobutanoate <=> (S)-2-Aminobutanoate. (S)-2-Aminobutanoate + 2-Oxoglutarate <=> 2-Oxobutanoate + L-Glutamate (R10991, EC 2.6.1.42). Catalysed by branched-chain amino acid aminotransferase: ilvE (IWGMT90018_24750).
(S)-2-Aminobutanoate => gamma-L-Glutamyl-L-2-aminobutyrate. ATP + L-Glutamate + (S)-2-Aminobutanoate <=> ADP + Orthophosphate + gamma-L-Glutamyl-L-2-aminobutyrate (R10993, EC 6.3.2.2). Catalysed by glutamate---cysteine ligase: gshA_1 (IWGMT90018_40870), gshA_2 (IWGMT90018_59450).
O-Succinyl-L-homoserine => L-Homocysteine. O-Succinyl-L-homoserine + Hydrogen sulfide <=> L-Homocysteine + Succinate (R01288, EC 2.5.1.48, 2.5.1.-). Catalysed by cystathionine gamma-synthase: IWGMT90018_16690, metB; O-succinylhomoserine sulfhydrylase: metZ (IWGMT90018_06900).
L-Cysteine <=> Pyruvate. L-Cysteine + H2O <=> Hydrogen sulfide + Pyruvate + Ammonia (R00782, EC 4.4.1.13). Catalysed by cysteine-S-conjugate beta-lyase: IWGMT90018_23240.
Mercaptopyruvate => Pyruvate. Mercaptopyruvate + Thioredoxin <=> Hydrogen sulfide + Pyruvate + Thioredoxin disulfide (R03105, EC 2.8.1.2). Catalysed by thiosulfate/3-mercaptopyruvate sulfurtransferase: sseA (IWGMT90018_12910), sseB (IWGMT90018_23370), cysA1 (IWGMT90018_55500).
L-Cystine => Thiocysteine. L-Cystine + H2O <=> Pyruvate + Ammonia + Thiocysteine (R02408, EC 4.4.1.13). Catalysed by cysteine-S-conjugate beta-lyase: IWGMT90018_23240.
O-Phospho-L-serine <=> 3-Phosphonooxypyruvate. O-Phospho-L-serine + 2-Oxoglutarate <=> 3-Phosphonooxypyruvate + L-Glutamate (R04173, EC 2.6.1.52). Catalysed by phosphoserine aminotransferase: serC (IWGMT90018_53340).
3-Phosphonooxypyruvate <=> 3-Phospho-D-glycerate. 3-Phospho-D-glycerate + NAD+ <=> 3-Phosphonooxypyruvate + NADH + H+ (R01513, EC 1.1.1.95). Catalysed by D-3-phosphoglycerate dehydrogenase / 2-oxoglutarate reductase: serA (IWGMT90018_18570).
O-Phospho-L-serine => L-Cysteine. O-Phospho-L-serine + Hydrogen sulfide <=> L-Cysteine + Orthophosphate (R07274, EC 2.5.1.47). Catalysed by cysteine synthase: cysK, IWGMT90018_58890.
(2R)-3-Sulfolactate <=> 3-Sulfopyruvate. (2R)-3-Sulfolactate + NAD+ <=> 3-Sulfopyruvate + NADH + H+ (R07136, EC 1.1.1.37). Catalysed by malate dehydrogenase: mdh (IWGMT90018_48180).

This pathway is Cysteine and methionine metabolism - Mycobacterium kiyosense.
KEGG pathway mky00270
Class: Metabolism > Amino acid metabolism

Cysteine and methionine are sulfur-containing amino acids. Cysteine is synthesized from serine through different pathways in different organism groups. In bacteria and plants, cysteine is converted from serine (via acetylserine) by transfer of hydrogen sulfide. In animals, methionine-derived homocysteine is used as sulfur source and its condensation product with serine (cystathionine) is converted to cysteine. Cysteine is metabolized to pyruvate in multiple routes. Methionine is an essential amino acid, which animals cannot synthesize. In bacteria and plants, methionine is synthesized from aspartate. S-Adenosylmethionine (SAM), synthesized from methionine and ATP, is a methyl group donor in many important transfer reactions including DNA methylation for regulation of gene expression. SAM may also be used to regenerate methionine in the methionine salvage pathway.

Modules complete in this genome:
Cysteine biosynthesis, serine => cysteine (M00021)
Methionine degradation (M00035)
Methionine biosynthesis, aspartate => homoserine => methionine (M00017)
